EMBL GEMs Streptomyces griseoplanus NRRL B 3064: Pyruvate metabolism
Organism: Streptomyces griseoplanus NRRL B 3064
12 reactions and 13 genes.
The model file names no subsystems; reactions are grouped by the subsystem or pathway that their identifiers have in BiGG, VMH, KEGG or MetaCyc, so a group may be only a fragment of its pathway.

1. Acetate kinase, EC 2.7.2.15
   Acetate + ATP ⇌ Acetyl phosphate + ADP  (cytosol)
   Genes: WP_079063645.1

2. Phosphotransacetylase, EC 2.3.1.8
   Acetyl-CoA + Phosphate ⇌ Acetyl phosphate + CoA  (cytosol)
   Genes: WP_055591091.1

3. Acetyl-CoA synthetase, EC 6.2.1.1
   Acetate + ATP + CoA → Acetyl-CoA + AMP + Diphosphate  (cytosol)
   Genes: WP_055588006.1 or WP_079063479.1

4. Aldose reductase (acetol)
   Acetol + H+ + NADPH → (S)-Propane-1,2-diol + NADP+  (cytosol)

5. D-Lactaldehyde NAD+ oxidoreductase (glutathione-formylating)
   Reduced glutathione + D-Lactaldehyde + NAD+ ⇌ H+ + (R)-S-Lactoylglutathione + NADH  (cytosol)
   Genes: WP_055589193.1

6. D-lactate dehydrogenase, EC 1.1.1.28
   D-Lactate + NAD+ ⇌ H+ + NADH + Pyruvate  (cytosol)
   Genes: WP_055587748.1

7. Pyruvate flavodoxin oxidoreductase, EC 1.2.7.-, 1.2.7.1
   CoA + H+ + Pyruvate + Flavodoxin (oxidized) - obsolete → Acetyl-CoA + CO2 + Flavodoxin (reduced) - obsolete  (cytosol)
   Genes: WP_055586112.1 and WP_055587951.1

8. Pyruvate Oxidase (2)
   H+ + H2O + 1.5 O2 + Phosphate + Pyruvate → Acetyl phosphate + CO2 + 2 Hydrogen peroxide  (cytosol)
   Genes: WP_055587956.1

9. Pyruvate decarboxylase, EC 4.1.1.1
   H+ + Pyruvate → Acetaldehyde + CO2  (cytosol)
   Genes: WP_055587688.1

10. Alcohol dehydrogenase  reverse rxn  acetaldehyde   ethanol, EC 1.1.1.71
   Acetaldehyde + H+ + NADH → Ethanol + NAD+  (cytosol)
   Genes: WP_055587832.1 or WP_079062847.1

11. Alcohol dehydrogenase (ethanol), EC 1.1.1.71
   Ethanol + NAD+ ⇌ Acetaldehyde + H+ + NADH  (cytosol)
   Genes: WP_055587832.1 or WP_055589193.1 or WP_079062847.1

12. Oxaloacetate decarboxylase, EC 4.1.1.3
   H+ + Oxaloacetate → CO2 + Pyruvate  (cytosol)
   Genes: WP_055585496.1

Genes: WP_079063645.1, WP_055588006.1, WP_079063479.1, WP_055587832.1, WP_079062847.1, WP_055589193.1, WP_055587748.1, WP_055585496.1, WP_055586112.1, WP_055587951.1, WP_055587956.1, WP_055591091.1, WP_055587688.1